One subsystem of EMBL GEMs Celeribacter baekdonensis DSM 27375, a genome-scale metabolic model of Celeribacter baekdonensis DSM 27375: 13 reactions and 14 genes.
The model file names no subsystems; reactions are grouped by the subsystem or pathway that their identifiers have in BiGG, VMH, KEGG or MetaCyc, so a group may be only a fragment of its pathway.

reaction | equation | compartment | EC | gene rule | PMID
Sedoheptulose 1,7-bisphosphate D-glyceraldehyde-3-phosphate-lyase | Sedoheptulose 1,7-bisphosphate <-> Dihydroxyacetone phosphate + D-Erythrose 4-phosphate | cytosol | 4.1.2.13 | BLT54_RS01850 [WP_074640481_1] or fba [WP_074646216_1] | -
Transaldolase | Glyceraldehyde 3-phosphate + Sedoheptulose 7-phosphate <-> D-Erythrose 4-phosphate + D-Fructose 6-phosphate | cytosol | 2.2.1.2 | fsa [WP_074645545_1] or tal [WP_074646244_1] | -
Transketolase | D-Erythrose 4-phosphate + D-Xylulose 5-phosphate <-> D-Fructose 6-phosphate + Glyceraldehyde 3-phosphate | cytosol | 2.2.1.1 | tkt [WP_074646213_1] or tkt [WP_074646240_1] | -
Transketolase | Alpha-D-Ribose 5-phosphate + D-Xylulose 5-phosphate <-> Glyceraldehyde 3-phosphate + Sedoheptulose 7-phosphate | cytosol | 2.2.1.1 | tkt [WP_074646213_1] or tkt [WP_074646240_1] | -
Glucose 6-phosphate dehydrogenase | D-Glucose 6-phosphate + NADP+ <-> 6-phospho-D-glucono-1,5-lactone + H+ + NADPH | cytosol | 1.1.1.49 | zwf [WP_074639921_1] | -
6-phosphogluconolactonase | 6-phospho-D-glucono-1,5-lactone + H2O -> 6-Phospho-D-gluconate + H+ | cytosol | 3.1.1.31 | pgl [WP_074639919_1] | -
6-phosphogluconate dehydratase | 6-Phospho-D-gluconate -> 2-Dehydro-3-deoxy-D-gluconate 6-phosphate + H2O | cytosol | 4.2.1.12 | edd [WP_074645929_1] | -
2-dehydro-3-deoxy-phosphogluconate aldolase | 2-Dehydro-3-deoxy-D-gluconate 6-phosphate -> Glyceraldehyde 3-phosphate + Pyruvate | cytosol | 4.1.2.55 | eda [WP_074645931_1] | -
Phosphogluconate dehydrogenase | 6-Phospho-D-gluconate + NADP+ -> CO2 + NADPH + D-Ribulose 5-phosphate | cytosol | 1.1.1.44 | gndA [WP_074645659_1] | -
Ribulose 5-phosphate 3-epimerase | D-Ribulose 5-phosphate <-> D-Xylulose 5-phosphate | cytosol | 5.1.3.1 | rpe [WP_009572234_1] or BLT54_RS15745 [WP_074646253_1] | -
Ribose-5-phosphate isomerase | Alpha-D-Ribose 5-phosphate <-> D-Ribulose 5-phosphate | cytosol | 5.3.1.6 | rpiB [WP_074646041_1] | -
Glucose 6 phosphate isomerase | D-Glucose 6-phosphate <-> Beta D glucose 6 phosphate | cytosol | 5.3.1.9 | pgi [WP_074639917_1] | -
Beta-D-Glucose-6-phosphate NADP+ 1-oxoreductase | NADP+ + Beta D glucose 6 phosphate -> 6-phospho-D-glucono-1,5-lactone + H+ + NADPH | cytosol | 1.1.1.49 | zwf [WP_074639921_1] | -

Subsystem: Pentose phosphate pathway